One subsystem of EMBL GEMs Mariniblastus fucicola FC18, a genome-scale metabolic model of Mariniblastus fucicola FC18: 15 reactions and 14 genes.
The model file names no subsystems; reactions are grouped by the subsystem or pathway that their identifiers have in BiGG, VMH, KEGG or MetaCyc, so a group may be only a fragment of its pathway.

1. Acetolactate synthase, EC 2.2.1.6
   H+ + 2 Pyruvate -> (S)-2-Acetolactate + CO2  (cytosol)
   Genes: WP_075083948.1 and WP_075083949.1

2. Ketol-acid reductoisomerase (2,3-dihydroxy-3-methylbutanoate), EC 1.1.1.86
   (R)-2,3-Dihydroxy-3-methylbutanoate + Nicotinamide adenine dinucleotide phosphate <-> (S)-2-Acetolactate + H+ + Nicotinamide adenine dinucleotide phosphate - reduced  (cytosol)
   Genes: WP_075085343.1 or WP_075086295.1

3. Dihydroxy-acid dehydratase (2,3-dihydroxy-3-methylbutanoate), EC 4.2.1.9
   (R)-2,3-Dihydroxy-3-methylbutanoate -> 3-Methyl-2-oxobutanoate + H2O  (cytosol)
   Genes: WP_075081796.1 or WP_075082637.1

4. 2-isopropylmalate synthase, EC 2.3.3.13
   3-Methyl-2-oxobutanoate + Acetyl-CoA + H2O -> 3-Carboxy-3-hydroxy-4-methylpentanoate + Coenzyme A + H+  (cytosol)
   Genes: WP_075084325.1

5. 2-isopropylmalate hydratase, EC 4.2.1.33
   2-Isopropylmaleate + H2O <-> 3-Carboxy-3-hydroxy-4-methylpentanoate  (cytosol)
   Genes: WP_075081742.1 and WP_075081970.1

6. Valine transaminase, EC 2.6.1.6
   2-Oxoglutarate + L-Valine <-> 3-Methyl-2-oxobutanoate + L-Glutamate  (cytosol)
   Genes: WP_075083436.1

7. Isoleucine transaminase, EC 2.6.1.42
   2-Oxoglutarate + L-Isoleucine <-> (S)-3-Methyl-2-oxopentanoate + L-Glutamate  (cytosol)
   Genes: WP_075083436.1

8. Leucine transaminase (irreversible), EC 2.6.1.67
   4-Methyl-2-oxopentanoate + L-Glutamate -> 2-Oxoglutarate + L-Leucine  (cytosol)
   Genes: WP_075083436.1

9. 3-isopropylmalate dehydrogenase, EC 1.1.1.85
   3-Carboxy-2-hydroxy-4-methylpentanoate + Nicotinamide adenine dinucleotide -> 3-Carboxy-4-methyl-2-oxopentanoate + H+ + Nicotinamide adenine dinucleotide - reduced  (cytosol)
   Genes: WP_075084064.1 or WP_075086148.1

10. 2-Oxo-4-methyl-3-carboxypentanoate decarboxylation, EC 1.1.1.85
   3-Carboxy-4-methyl-2-oxopentanoate + H+ -> 4-Methyl-2-oxopentanoate + CO2  (cytosol)
   Genes: WP_075084064.1 (can also be spontaneous)

11. 3-isopropylmalate dehydratase, EC 4.2.1.33
   3-Carboxy-2-hydroxy-4-methylpentanoate <-> 2-Isopropylmaleate + H2O  (cytosol)
   Genes: WP_075081742.1 and WP_075081970.1

12. L-threonine deaminase, EC 4.3.1.19
   L-Threonine -> 2-Oxobutanoate + Ammonium  (cytosol)
   Genes: WP_075085410.1 or WP_084417409.1

13. 2-aceto-2-hydroxybutanoate synthase, EC 2.2.1.6
   2-Oxobutanoate + H+ + Pyruvate -> (S)-2-Aceto-2-hydroxybutanoate + CO2  (cytosol)
   Genes: WP_075083948.1 and WP_075083949.1

14. Ketol-acid reductoisomerase (2-Acetolactate), EC 1.1.1.86
   (S)-2-Aceto-2-hydroxybutanoate + H+ + Nicotinamide adenine dinucleotide phosphate - reduced <-> (R)-2,3-Dihydroxy-3-methylpentanoate + Nicotinamide adenine dinucleotide phosphate  (cytosol)
   Genes: WP_075085343.1 or WP_075086295.1

15. Dihydroxy-acid dehydratase (2,3-dihydroxy-3-methylpentanoate), EC 4.2.1.9
   (R)-2,3-Dihydroxy-3-methylpentanoate -> (S)-3-Methyl-2-oxopentanoate + H2O  (cytosol)
   Genes: WP_075081796.1 or WP_075082637.1

Genes: WP_075083948.1, WP_075083949.1, WP_075081796.1, WP_075082637.1, WP_075083436.1, WP_075084064.1, WP_075086148.1, WP_075081742.1, WP_075081970.1, WP_075084325.1, WP_075085343.1, WP_075086295.1, WP_075085410.1, WP_084417409.1

Subsystem: Valine, leucine, and isoleucine metabolism